Inorganic nutrients metabolism

Organism: Chenopodium quinoa
Source: Plant Reactome R-CQI-5368291; GO: metabolic process (GO:0008152)

Inferred computationally, by protein orthology, from the curated rice pathway; names of forms and residue numbers follow that pathway's proteins.

Part of: Metabolism and regulation
Contains the pathways:
- Ammonia assimilation cycle
- Cyanate degradation
- Nitrate assimilation
- Sulfate activation for sulfonation
- Thiosulfate disproportionation III (rhodanese)
- Response to iron deficiency

Participating genes (sub-pathways included) (49): AUR62011730, AUR62021038, AUR62024564, AUR62033842, AUR62040382, LOC110682659, LOC110682737, LOC110688716, LOC110689390, LOC110690297, LOC110692818, LOC110692871, LOC110693611, LOC110694162, LOC110701176, LOC110702073, LOC110706356, LOC110706726, LOC110706727, LOC110708703, LOC110710572, LOC110711543, LOC110711554, LOC110711641, LOC110714182, LOC110714878, LOC110717411, LOC110722399, LOC110722428, LOC110722763, LOC110722764, LOC110725315, LOC110725639, LOC110728139, LOC110728150, LOC110728420, LOC110728719, LOC110728845, LOC110729500, LOC110731977, LOC110732296, LOC110732298, LOC110732672, LOC110736499, LOC110738050, LOC110738867, LOC110738868, LOC110739586, LOC110740087